# GnRH secretion - Vulpes lagopus (Arctic fox)
KEGG pathway vlg04929
Organism: Vulpes lagopus (Arctic fox) (Eukaryotes > Animals > Mammals > Carnivora)
Projected from a reference pathway through KEGG orthologs, so not all of it need apply to this organism.
Class: Organismal Systems > Endocrine system

Hypothalamic gonadotropin-releasing hormone (GnRH) neurons are key regulators of reproduction. They release GnRH into the portal circulation. In turn, GnRH stimulates the pituitary gland to secrete follicle-stimulating hormone and luteinizing hormone (LH) to regulate gonadal functions. Gonadal steroids provide feedback to regulate GnRH release. GnRH neurons express the kisspeptin receptor, GPR 54, and kisspeptins potently stimulate the release of GnRH by depolarising and inducing sustained action potential firing in GnRH neurons. It is also demonstrated that Kisspeptin-GPR54 system positively regulates the GnRH expression  with a time course consistent with activation of Akt and MAP kinase signaling pathways.

## Interactions and regulation (reference wiring, genes placed by orthology)
  CACNA1G/CACNA1H/CACNA1I is linked to TRPC1/TRPC4/TRPC5 (relation type not given).
  GABBR1/GABBR2 is linked to KCNJ11 group (KCNJ11, KCNJ6, KCNJ9, KCNJ5) (relation type not given).
  Estradiol-17beta is linked to KISS1 (relation type not given).
  KISS1 is linked to KISS1R (relation type not given).
  KISS1R is linked to GNAQ/GNA11, PIK3R2 group (PIK3R2, PIK3R1, PIK3CA, PIK3CB, PIK3CD, 121481416 [PIK3R1_2_3]) and ARRB1/ARRB2 (relation type not given).
  GNAQ/GNA11 is linked to PLCB3 group (PLCB3, PLCB2, PLCB1, PLCB4) (relation type not given).
  PLCB3 group is linked to Diacylglycerol and D-myo-Inositol 1,4,5-trisphosphate (relation type not given).
  Diacylglycerol is linked to PRKCA/PRKCB/PRKCG, TRPC1/TRPC4/TRPC5 and KCNJ11 group (relation type not given).
  PRKCA/PRKCB/PRKCG is linked to HRAS/KRAS/NRAS and KCNN1 group (KCNN1, KCNN2, KCNN3, KCNN4) (relation type not given).
  HRAS/KRAS/NRAS is linked to RAF1 (relation type not given).
  RAF1 is linked to MAP2K1/MAP2K2 (relation type not given).
  MAP2K1/MAP2K2 is linked to MAPK1/MAPK3 (relation type not given).
  MAPK1/MAPK3 is linked to GNRH1/121478316 [GNRH] (relation type not given).
  D-myo-Inositol 1,4,5-trisphosphate is linked to ITPR1/ITPR2/ITPR3 (relation type not given).
  ITPR1/ITPR2/ITPR3 is linked to Calcium cation (relation type not given).
  Calcium cation is linked to PRKCA/PRKCB/PRKCG (relation type not given).
  ARRB1/ARRB2 is linked to MAPK1/MAPK3 (relation type not given).
  PIK3R2 group is linked to AKT2 group (AKT2, AKT3, AKT1, 121482375 [AKT]) (relation type not given).
  AKT2 group is linked to GNRH1/121478316 [GNRH] (relation type not given).
  Testosterone is linked to KISS1 (relation type not given).
  Estradiol-17beta is linked to ESR2 and GPER1 (relation type not given).
  ESR2 is linked to CACNA1G, CACNA1H and CACNA1I (relation type not given).

## Genes
  PIK3CA (121477352): phosphatidylinositol 4,5-bisphosphate 3-kinase catalytic subunit alpha isoform [K00922; EC 2.7.1.153]
  PIK3CB (121478805): phosphatidylinositol 4,5-bisphosphate 3-kinase catalytic subunit beta isoform [K00922; EC 2.7.1.153]
  PIK3CD (121499678): phosphatidylinositol 4,5-bisphosphate 3-kinase catalytic subunit delta isoform isoform X1 [K00922; EC 2.7.1.153]
  121481416: phosphoinositide-3-kinase regulatory subunit alpha/beta/delta [K02649]
  PIK3R2 (121494738): phosphatidylinositol 3-kinase regulatory subunit beta [K02649]
  PIK3R1 (121496480): phosphatidylinositol 3-kinase regulatory subunit alpha isoform X1 [K02649]
  PRKCA (121473288): protein kinase C alpha type isoform X1 [K02677; EC 2.7.11.13]
  HRAS (121472124): GTPase HRas isoform X1 [K02833]
  GPER1 (121487704): G-protein coupled estrogen receptor 1 [K04246]
  RAF1 (121494281): RAF proto-oncogene serine/threonine-protein kinase isoform X1 [K04366; EC 2.7.11.1]
  MAP2K1 (121484067): dual specificity mitogen-activated protein kinase kinase 1 isoform X1 [K04368; EC 2.7.12.2]
  MAP2K2 (121495470): dual specificity mitogen-activated protein kinase kinase 2 [K04369; EC 2.7.12.2]
  MAPK1 (121475510): mitogen-activated protein kinase 1 [K04371; EC 2.7.11.24]
  MAPK3 (121486545): mitogen-activated protein kinase 3 [K04371; EC 2.7.11.24]
  ARRB1 (121476058): beta-arrestin [K04439]
  ARRB2 (121501027): beta-arrestin [K04439]
  AKT2 (121482033): RAC-beta serine/threonine-protein kinase [K04456; EC 2.7.11.1]
  121482375: LOW QUALITY PROTEIN: RAC-gamma serine/threonine-protein kinase-like [K04456; EC 2.7.11.1]
  AKT3 (121488903): RAC-gamma serine/threonine-protein kinase isoform X1 [K04456; EC 2.7.11.1]
  AKT1 (121493415): RAC-alpha serine/threonine-protein kinase [K04456; EC 2.7.11.1]
  GABBR1 (121478532): gamma-aminobutyric acid type B receptor subunit 1 [K04615]
  GABBR2 (121495547): gamma-aminobutyric acid type B receptor subunit 2 [K04615]
  GNAQ (121484745): guanine nucleotide-binding protein G(q) subunit alpha [K04634]
  GNA11 (121495327): guanine nucleotide-binding protein subunit alpha-11 [K04635]
  CACNA1C (121479835): voltage-dependent L-type calcium channel subunit alpha-1C isoform X1 [K04850]
  CACNA1D (121494863): voltage-dependent L-type calcium channel subunit alpha-1D isoform X1 [K04851]
  CACNA1F (121483414): voltage-dependent L-type calcium channel subunit alpha-1F isoform X1 [K04853]
  CACNA1G (121472791): voltage-dependent calcium channel T type alpha-1G [K04854]
  CACNA1H (121486675): voltage-dependent calcium channel T type alpha-1H [K04855]
  CACNA1I (121491727): voltage-dependent calcium channel T type alpha-1I [K04856]
  CACNA1S (121493117): voltage-dependent L-type calcium channel subunit alpha-1S isoform X1 [K04857]
  KCNN1 (121494326): potassium intermediate/small conductance calcium-activated channel subfamily N member 1 [K04942]
  KCNN2 (121494966): potassium intermediate/small conductance calcium-activated channel subfamily N member 2 [K04943]
  KCNN3 (121494339): potassium intermediate/small conductance calcium-activated channel subfamily N member 3 [K04944]
  KCNN4 (121485390): potassium intermediate/small conductance calcium-activated channel subfamily N member 4 [K04945]
  HCN1 (121486392): hyperpolarization activated cyclic nucleotide-gated potassium channel 1 [K04954]
  HCN2 (121494858): hyperpolarization activated cyclic nucleotide-gated potassium channel 2 [K04955]
  HCN3 (121488357): hyperpolarization activated cyclic nucleotide-gated potassium channel 3 [K04956]
  ITPR1 (121495032): inositol 1,4,5-trisphosphate receptor type 1 isoform X1 [K04958]
  ITPR2 (121479635): inositol 1,4,5-trisphosphate receptor type 2 isoform X1 [K04959]
  ITPR3 (121479576): inositol 1,4,5-trisphosphate receptor type 3 isoform X1 [K04960]
  TRPC1 (121478776): transient receptor potential cation channel subfamily C member 1 [K04964]
  TRPC4 (121497143): transient receptor potential cation channel subfamily C member 4 [K04967]
  TRPC5 (121483210): transient receptor potential cation channel subfamily C member 5 [K04968]
  KCNJ5 (121500753): G protein-activated inward rectifier potassium channel 4 [K04999]
  KCNJ6 (121479530): G protein-activated inward rectifier potassium channel 2 isoform X1 [K05000]
  KCNJ9 (121501489): G protein-activated inward rectifier potassium channel 3 [K05002]
  KCNJ11 (121476651): potassium inwardly-rectifying channel subfamily J member 11 [K05004]
  121478316: gonadotropin-releasing hormone [K05252]
  GNRH1 (121498031): gonadotropin-releasing hormone [K05252]
  PLCB3 (121472045): 1-phosphatidylinositol 4,5-bisphosphate phosphodiesterase beta-3 [K05858; EC 3.1.4.11]
  PLCB2 (121476506): 1-phosphatidylinositol 4,5-bisphosphate phosphodiesterase beta-2 isoform X1 [K05858; EC 3.1.4.11]
  PLCB1 (121477755): 1-phosphatidylinositol 4,5-bisphosphate phosphodiesterase beta-1 isoform X1 [K05858; EC 3.1.4.11]
  PLCB4 (121478236): 1-phosphatidylinositol 4,5-bisphosphate phosphodiesterase beta-4 isoform X1 [K05858; EC 3.1.4.11]
  SPP1 (121492441): osteopontin isoform X1 [K06250]
  KRAS (121479900): GTPase KRas isoform X1 [K07827]
  NRAS (121491321): GTPase NRas [K07828]
  KISS1R (121495831): KISS1 receptor [K08374]
  LHB (121478925): lutropin subunit beta [K08521]
  CGA (121473332): glycoprotein hormones alpha chain [K08522]
  ESR2 (121492392): estrogen receptor beta isoform X1 [K08551]
  PRKCB (121487652): protein kinase C beta type isoform X1 [K19662; EC 2.7.11.13]
  PRKCG (121480810): protein kinase C gamma type [K19663; EC 2.7.11.13]
  KISS1 (121471544): metastasis-suppressor KiSS-1 [K23140]
